7-cyano-7-deazaguanine biosynthesis in Aciduliprofundum boonei T469

Class: Purine metabolism. Proteins placed by automatic annotation (unreviewed entries).

Member: 7-carboxy-7-deazaguanine synthase (EC 4.3.99.3). Genes: queE (Aboo_1450, B5ICY1)
  6-carboxy-5,6,7,8-tetrahydropterin + H(+) = 7-carboxy-7-carbaguanine + NH4(+) [RHEA:27974]
Member: 7-cyano-7-deazaguanine synthase (EC 6.3.4.20). Genes: queC (Aboo_0657, B5I9Q6)
  7-carboxy-7-carbaguanine + NH4(+) + 2 ATP = 7-cyano-7-carbaguanine + 2 AMP + 2 diphosphate + 2 H(+) [RHEA:27982]
